# kremen1
Organism: Xenopus tropicalis

Ligands in cell-cell communication lists:
dkk1: listed by ConnectomeDB2025; inferred from the human pair; PMID 12050670
dkk2: listed by ConnectomeDB2025; inferred from the human pair; PMID 23484855
dkk3: listed by ConnectomeDB2025; inferred from the human pair; PMID 20370576
rspo1: listed by ConnectomeDB2025; inferred from the human pair; PMID 17804805